Glycine biosynthesis in Borreliella lanei

Class: Amino-acid biosynthesis. Proteins placed by automatic annotation (unreviewed entries).

Sub-pathway: glycine from L-serine
Step 1 of 1: glycine hydroxymethyltransferase (EC 2.1.2.1). Genes: glyA (HNQ06_000240, A0A7X0DJC8)
  (6R)-5,10-methylene-5,6,7,8-tetrahydrofolate + glycine + H2O = (6S)-5,6,7,8-tetrahydrofolate + L-serine [RHEA:15481]
